EMBL GEMs Streptococcus suis BM407: Threonine and Lysine Metabolism
Organism: Streptococcus suis BM407
13 reactions and 10 genes.
The model file names no subsystems; reactions are grouped by the subsystem or pathway that their identifiers have in BiGG, VMH, KEGG or MetaCyc, so a group may be only a fragment of its pathway.

1. Aspartate kinase (ASPK), EC 2.7.2.4
   L-Aspartate + ATP ⇌ 4-Phospho-L-aspartate + ADP  (cytosol)
   Genes: YP_003029380.1

2. Aspartate-semialdehyde dehydrogenase (ASAD), EC 1.2.1.11
   L-Aspartate 4-semialdehyde + NADP+ + Phosphate ⇌ 4-Phospho-L-aspartate + H+ + NADPH  (cytosol)
   Genes: YP_003028892.1

3. L-allo-threonine dehydrogenase (ATHRDHr), EC 1.1.1.381
   L-Allo-threonine + NADP+ ⇌ L-2-Amino-3-oxobutanoate + H+ + NADPH  (cytosol)
   Genes: YP_003028778.1

4. Homoserine dehydrogenase (NADPH) (HSDy), EC 1.1.1.3
   L-Homoserine + NADP+ ⇌ L-Aspartate 4-semialdehyde + H+ + NADPH  (cytosol)
   Genes: YP_003028823.1

5. Dihydrodipicolinate synthase (DHDPS)
   L-Aspartate 4-semialdehyde + Pyruvate → 2,3-Dihydrodipicolinate + H+ + 2 H2O  (cytosol)
   Genes: YP_003028891.1

6. Dihydrodipicolinate reductase (NADPH) (DHDPRy), EC 1.3.1.26
   2,3-Dihydrodipicolinate + H+ + NADPH → NADP+ + 2,3,4,5-Tetrahydrodipicolinate  (cytosol)
   Genes: YP_003028804.1

7. Tetrahydrodipicolinate succinylase (THDPS), EC 2.3.1.117
   H2O + Succinyl-CoA + 2,3,4,5-Tetrahydrodipicolinate → CoA + N-Succinyl-2-L-amino-6-oxoheptanedioate  (cytosol)

8. Succinyldiaminopimelate transaminase (SDPTA), EC 2.6.1.17
   2-Oxoglutarate + N-Succinyl-LL-2,6-diaminoheptanedioate ⇌ L-Glutamate + N-Succinyl-2-L-amino-6-oxoheptanedioate  (cytosol)

9. Homoserine kinase (HSK), EC 2.7.1.39
   ATP + L-Homoserine → ADP + H+ + O-Phospho-L-homoserine  (cytosol)
   Genes: YP_003028822.1

10. Threonine synthase (THRS), EC 4.2.3.1
   H2O + O-Phospho-L-homoserine → Phosphate + L-Threonine  (cytosol)
   Genes: YP_003028026.1

11. Succinyl-diaminopimelate desuccinylase (SDPDS), EC 3.5.1.18
   H2O + N-Succinyl-LL-2,6-diaminoheptanedioate → LL-2,6-Diaminoheptanedioate + Succinate  (cytosol)
   Genes: YP_003029065.1

12. Diaminopimelate epimerase (DAPE), EC 5.1.1.7
   LL-2,6-Diaminoheptanedioate ⇌ Meso-2,6-Diaminoheptanedioate  (cytosol)

13. Diaminopimelate decarboxylase (DAPDC), EC 4.1.1.20
   Meso-2,6-Diaminoheptanedioate + H+ → CO2 + L-Lysine  (cytosol)
   Genes: YP_003029291.1